A KEGG organism pathway
Organism: Verrucosispora sp. NA02020 (Prokaryotes > Bacteria > Actinomycetota > Micromonospora)
Derived from the reference map by orthology, which does not show that the pathway is active here.

[Reactions]
* dTDP-glucose => dTDP-4-oxo-6-deoxy-D-glucose. dTDP-glucose <=> dTDP-4-oxo-6-deoxy-D-glucose + H2O (R06513, EC 4.2.1.46). Catalysed by dTDP-glucose 4,6-dehydratase: rfbB (HUT12_17045), HUT12_31675.
* dTDP-4-oxo-6-deoxy-D-glucose => dTDP-3,4-dioxo-2,6-dideoxy-D-glucose. dTDP-4-oxo-6-deoxy-D-glucose <=> dTDP-3,4-dioxo-2,6-dideoxy-D-glucose + H2O (R05518, EC 4.2.1.159). Catalysed by dTDP-4-dehydro-6-deoxy-alpha-D-glucopyranose 2,3-dehydratase: HUT12_18885.
* dTDP-3,4-dioxo-2,6-dideoxy-D-glucose => dTDP-3-amino-2,3,6-trideoxy-4-keto-D-glucose. dTDP-3,4-dioxo-2,6-dideoxy-D-glucose + L-Glutamate <=> dTDP-3-amino-2,3,6-trideoxy-4-keto-D-glucose + 2-Oxoglutarate (R06631, EC 2.6.1.-). Catalysed by dTDP-3-amino-2,3,6-trideoxy-4-keto-D-glucose/dTDP-3-amino-3,4,6-trideoxy-alpha-D-glucose/dTDP-2,6-dideoxy-D-kanosamine transaminase: HUT12_18910.
* dTDP-3-amino-2,3,6-trideoxy-4-keto-D-glucose => dTDP-3-amino-2,3,6-trideoxy-C-methyl-D-erythro-hexopyranos-4-ulose. dTDP-3-amino-2,3,6-trideoxy-4-keto-D-glucose + S-Adenosyl-L-methionine <=> dTDP-3-amino-2,3,6-trideoxy-C-methyl-D-erythro-hexopyranos-4-ulose + S-Adenosyl-L-homocysteine (R06627). Catalysed by methylation protein EvaC: HUT12_18890.
* (S)-4-Hydroxymandelate => 4-Hydroxyphenylglyoxylate. (S)-4-Hydroxymandelate + Oxygen <=> 4-Hydroxyphenylglyoxylate + Hydrogen peroxide (R06633, EC 1.1.3.46). Catalysed by 4-hydroxymandelate oxidase: HUT12_12305.

This pathway is Biosynthesis of vancomycin group antibiotics - Verrucosispora sp. NA02020.
KEGG pathway ver01055
Class: Metabolism > Metabolism of terpenoids and polyketides
